EMBL GEMs Halomonas chromatireducens AGD 8 3: Fatty Acid Degradation
Organism: Halomonas chromatireducens AGD 8 3
3 reactions and 5 genes.
The model file names no subsystems; reactions are grouped by the subsystem or pathway that their identifiers have in BiGG, VMH, KEGG or MetaCyc, so a group may be only a fragment of its pathway.

reaction | equation | compartment | EC | gene rule | PMID
ACOAD1: Acyl-CoA dehydrogenase (butanoyl-CoA) | Crotonoyl-CoA + H+ + NADH => Butanoyl-CoA + NAD+ | cytosol | 1.3.99.2 | WP_066446130.1 | -
ACOAD2: Acyl-CoA dehydrogenase (hexanoyl-CoA) | H+ + Trans-Hex-2-enoyl-CoA + NADH => Hexanoyl-CoA (n-C6:0CoA) + NAD+ | cytosol | 1.3.1.44 | WP_066446130.1 or WP_066451133.1 | -
FACOAL140: Fatty acid  CoA ligase  tetradecanoate | ATP + CoA + Tetradecanoate (n-C14:0) => AMP + Diphosphate + Tetradecanoyl-CoA (n-C14:0CoA) | cytosol | - | WP_066444334.1 or WP_066448430.1 or WP_066450602.1 | -

Genes: WP_066446130.1, WP_066451133.1, WP_066444334.1, WP_066448430.1, WP_066450602.1